Glycolate biosynthesis in [Haemophilus] ducreyi 35000HP

Class: Organic acid metabolism. Proteins placed by automatic annotation (unreviewed entries).

Sub-pathway: glycolate from 2-phosphoglycolate
Step 1 of 1: phosphoglycolate phosphatase (EC 3.1.3.18). Genes: gph (HD_0176, Q7VPB3)
  2-phosphoglycolate + H2O = glycolate + phosphate [RHEA:14369]
